# Amino acid metabolism > biosynthesis > pyruvate family > pyruvate-derived amino acids > ketol-acid reductoisomerase

Organism: Capsicum annuum
Source: MapMan bin assignment (PLAZA 5.0)

Genes assigned to this bin (3):
- CAN.G318.11
- CAN.G318.15
- CAN.G456.21

Identifier: 4.1.3.2.2
Parent bin: Amino acid metabolism > biosynthesis > pyruvate family > pyruvate-derived amino acids
